Organism: Prunus persica
Source: PpersicaCyc enzyme list, placed on PMN pathways by enzyme name (computationally predicted pathway/genome database)

Reactions in order:
1. protoheme + 3 dioxygen + 6 reduced ferredoxin [iron-sulfur] cluster + 8 H+ => biliverdin-IX-α + Fe2+ + carbon monoxide + 6 oxidized ferredoxin [iron-sulfur] cluster + 3 H2O (EC 1.14.15.20)
   enzyme: heme oxygenase, encoded by Prupe.1G440300, Prupe.7G243300
2. biliverdin-IX-α + 2 reduced ferredoxin [iron-sulfur] cluster + 2 H+ => (3Z)-phytochromobilin + 2 oxidized ferredoxin [iron-sulfur] cluster (EC 1.3.7.4)
   enzyme: phytochromobilin:ferredoxin oxidoreductase, encoded by Prupe.4G258500
3. (3Z)-phytochromobilin => (3E)-phytochromobilin (EC 5.2.1)
   no enzyme is linked to this step in the database

Genes (3): Prupe.1G440300, Prupe.7G243300, Prupe.4G258500

The pathway described above is: phytochromobilin biosynthesis

Identifier: PWY-7170
Pathway class: Cofactor, Carrier, and Vitamin Biosynthesis
Linked pathways: protoheme -> heme b biosynthesis I (aerobic)
Evidence in the reference record: experimental
References: PMID 16428602

Summary (from the reference record of this pathway):
Phytochromes are photoreceptors that respond to red and far-red light in photosynthetic organisms. Phytochromes are dimeric proteins with each monomer covalently attached with a bilin chromophore [PMID 16387836, 20534495]. The plant bilin chromophore (3E)-phytochromobilin is synthesized from heme in the chloroplast. The assembly of phytochrome occurs in the cytoplasm. The committed step in phytochromobilin biosynthesis is catalyzed by heme oxygenase (HO). Although HOs with other regiospecificities were known from bacteria and insects, the Arabidopsis HOs were shown to only produce biliverdin (BV) IXalpha isomer from heme [PMID 19860740]. BV is subsequently reduced in plants to (3Z)- and (3E)-phytochromobilin [PMID 7744741]. It's not clear whether the isomerization of (3Z) to (3E)-phytochromobilin is enzyme catalyzed or spontaneous. Different BV reductases with unique double bond specificities found in different organisms divert BV to distinct end products, such as bilirubin in mammals, phycocyanobilin and phycoerythrobilin in cyanobacteria and red algae, and phytochromobilin in plants and green algae [PMID 11283349].
